Terpenoid backbone biosynthesis - Mycolicibacterium phocaicum
KEGG pathway mphu00900
Organism: Mycolicibacterium phocaicum (Prokaryotes > Bacteria > Actinomycetota > Mycolicibacterium)
Derived from the reference map by orthology, which does not show that the pathway is active here.
Class: Metabolism > Metabolism of terpenoids and polyketides

Terpenoids, also known as isoprenoids, are a large class of natural products consisting of isoprene (C5) units. There are two biosynthetic pathways, the mevalonate pathway and the non-mevalonate pathway or the MEP/DOXP pathway, for the terpenoid building blocks: isopentenyl diphosphate (IPP) and dimethylallyl diphosphate (DMAPP). The action of prenyltransferases then generates higher-order building blocks: geranyl diphosphate (GPP), farsenyl diphosphate (FPP), and geranylgeranyl diphosphate (GGPP), which are the precursors of monoterpenoids (C10), sesquiterpenoids (C15), and diterpenoids (C20), respectively. Condensation of these building blocks gives rise to the precursors of sterols (C30) and carotenoids (C40). The MEP/DOXP pathway is absent in higher animals and fungi, but in green plants the MEP/DOXP and mevalonate pathways co-exist in separate cellular compartments. The MEP/DOXP pathway, operating in the plastids, is responsible for the formation of essential oil monoterpenes and linalyl acetate, some sesquiterpenes, diterpenes, and carotenoids and phytol. The mevalonate pathway, operating in the cytosol, gives rise to triterpenes, sterols, and most sesquiterpenes.

C5 isoprenoid biosynthesis, non-mevalonate pathway (module M00096, partly present):
Step 1: D-Glyceraldehyde 3-phosphate + Pyruvate <=> 1-Deoxy-D-xylulose 5-phosphate. Pyruvate + D-Glyceraldehyde 3-phosphate <=> 1-Deoxy-D-xylulose 5-phosphate + CO2 (R05636, EC 2.2.1.7). Catalysed by 1-deoxy-D-xylulose-5-phosphate synthase: dxs (MPHO_12170).
Step 2: 1-Deoxy-D-xylulose 5-phosphate => 2-C-Methyl-D-erythritol 4-phosphate. 2-C-Methyl-D-erythritol 4-phosphate + NADP+ <=> 1-Deoxy-D-xylulose 5-phosphate + NADPH + H+ (R05688, EC 1.1.1.267). Catalysed by 1-deoxy-D-xylulose-5-phosphate reductoisomerase: dxr (MPHO_13840).
Step 3: 2-C-Methyl-D-erythritol 4-phosphate => 4-(Cytidine 5'-diphospho)-2-C-methyl-D-erythritol. 2-C-Methyl-D-erythritol 4-phosphate + CTP <=> 4-(Cytidine 5'-diphospho)-2-C-methyl-D-erythritol + Diphosphate (R05633, EC 2.7.7.60). Catalysed by 2-C-methyl-D-erythritol 4-phosphate cytidylyltransferase: ispD (MPHO_21480), MPHO_21490.
Step 4: 4-(Cytidine 5'-diphospho)-2-C-methyl-D-erythritol => 2-Phospho-4-(cytidine 5'-diphospho)-2-C-methyl-D-erythritol. 4-(Cytidine 5'-diphospho)-2-C-methyl-D-erythritol + ATP <=> 2-Phospho-4-(cytidine 5'-diphospho)-2-C-methyl-D-erythritol + ADP (R05634, EC 2.7.1.148). Catalysed by 4-diphosphocytidyl-2-C-methyl-D-erythritol kinase: ispE (MPHO_27420).
Step 5: 2-Phospho-4-(cytidine 5'-diphospho)-2-C-methyl-D-erythritol => 2-C-Methyl-D-erythritol 2,4-cyclodiphosphate. 2-Phospho-4-(cytidine 5'-diphospho)-2-C-methyl-D-erythritol <=> 2-C-Methyl-D-erythritol 2,4-cyclodiphosphate + CMP (R05637, EC 4.6.1.12). Catalysed by 2-C-methyl-D-erythritol 2,4-cyclodiphosphate synthase: ispF (MPHO_43020).
Step 6: 2-C-Methyl-D-erythritol 2,4-cyclodiphosphate => 1-Hydroxy-2-methyl-2-butenyl 4-diphosphate. 2-C-Methyl-D-erythritol 2,4-cyclodiphosphate + 2 Reduced ferredoxin <=> 1-Hydroxy-2-methyl-2-butenyl 4-diphosphate + H2O + 2 Oxidized ferredoxin (R08689, EC 1.17.7.1). Catalysed by (E)-4-hydroxy-3-methylbut-2-enyl-diphosphate synthase: ispG (MPHO_13820). Alternatively: 1-Hydroxy-2-methyl-2-butenyl 4-diphosphate + H2O + Oxidized flavodoxin <=> 2-C-Methyl-D-erythritol 2,4-cyclodiphosphate + Reduced flavodoxin (R10859, EC 1.17.7.3). Catalysed by (E)-4-hydroxy-3-methylbut-2-enyl-diphosphate synthase: ispG.
Step 7: 1-Hydroxy-2-methyl-2-butenyl 4-diphosphate => Isopentenyl diphosphate. 1-Hydroxy-2-methyl-2-butenyl 4-diphosphate + 2 Reduced ferredoxin + 2 H+ <=> Isopentenyl diphosphate + 2 Oxidized ferredoxin + H2O (R05884, EC 1.17.7.4). Catalysed by 4-hydroxy-3-methylbut-2-en-1-yl diphosphate reductase: ispH (MPHO_25770).
Step 8: Isopentenyl diphosphate <=> Dimethylallyl diphosphate. Reaction R01123. No gene is listed for this step.

C10-C20 isoprenoid biosynthesis, bacteria (module M00364, partly present):
Step 1: Dimethylallyl diphosphate + Isopentenyl diphosphate => Geranyl diphosphate. Dimethylallyl diphosphate + Isopentenyl diphosphate <=> Diphosphate + Geranyl diphosphate (R01658, EC 2.5.1.1). Catalysed by geranylgeranyl diphosphate synthase, type I: MPHO_17240.
Step 2: Geranyl diphosphate + Isopentenyl diphosphate => trans,trans-Farnesyl diphosphate. Geranyl diphosphate + Isopentenyl diphosphate <=> Diphosphate + trans,trans-Farnesyl diphosphate (R02003, EC 2.5.1.10). Catalysed by geranylgeranyl diphosphate synthase, type I: MPHO_17240.
Step 3: trans,trans-Farnesyl diphosphate + Isopentenyl diphosphate => Geranylgeranyl diphosphate. trans,trans-Farnesyl diphosphate + Isopentenyl diphosphate <=> Diphosphate + Geranylgeranyl diphosphate (R02061, EC 2.5.1.29). Catalysed by geranylgeranyl diphosphate synthase, type I: MPHO_17240.

Further reactions:
  Acetyl-CoA <=> Acetoacetyl-CoA. 2 Acetyl-CoA <=> CoA + Acetoacetyl-CoA (R00238, EC 2.3.1.9). Catalysed by acetyl-CoA C-acetyltransferase: MPHO_43870, MPHO_44200, MPHO_56170, MPHO_00750, MPHO_05650, MPHO_22890, MPHO_26390, MPHO_28030, MPHO_29950, atoB (MPHO_31300), MPHO_34000, MPHO_43650.
  Geranyl diphosphate + Isopentenyl diphosphate => 2-cis,6-trans-Farnesyl diphosphate. Geranyl diphosphate + Isopentenyl diphosphate <=> 2-cis,6-trans-Farnesyl diphosphate + Diphosphate (R08528, EC 2.5.1.68). Catalysed by short-chain Z-isoprenyl diphosphate synthase: uppS_2 (MPHO_26180).
  2-cis,6-trans-Farnesyl diphosphate => trans,octacis-Decaprenyl diphosphate. 2-cis,6-trans-Farnesyl diphosphate + 7 Isopentenyl diphosphate <=> trans,octacis-Decaprenyl diphosphate + 7 Diphosphate (R09244, EC 2.5.1.86). Catalysed by trans,polycis-decaprenyl diphosphate synthase: uppS_1 (MPHO_19560).
  1-Hydroxy-2-methyl-2-butenyl 4-diphosphate => Dimethylallyl diphosphate. Dimethylallyl diphosphate + 2 Oxidized ferredoxin + H2O <=> 1-Hydroxy-2-methyl-2-butenyl 4-diphosphate + 2 Reduced ferredoxin + 2 H+ (R08210, EC 1.17.7.4). Catalysed by 4-hydroxy-3-methylbut-2-en-1-yl diphosphate reductase: ispH.

Compounds on the reference map, across all species:
Pyruvate; Acetyl-CoA; D-Glyceraldehyde 3-phosphate; Isopentenyl diphosphate; Dimethylallyl diphosphate; Acetoacetyl-CoA; Geranyl diphosphate; Geranylgeranyl diphosphate; (S)-3-Hydroxy-3-methylglutaryl-CoA; (R)-Mevalonate; trans,trans-Farnesyl diphosphate; (R)-5-Phosphomevalonate; (2E,6E)-Farnesol; (R)-5-Diphosphomevalonate; all-trans-Hexaprenyl diphosphate; cis-1,4-Polyisoprene; 2-trans,6-trans-Farnesal; all-trans-Nonaprenyl diphosphate; all-trans-Octaprenyl diphosphate; all-trans-Heptaprenyl diphosphate; Protein C-terminal S-farnesyl-L-cysteine; di-trans,poly-cis-Undecaprenyl diphosphate; Protein C-terminal S-farnesyl-L-cysteine methyl ester; Phytyl diphosphate; ditrans,polycis-Polyprenyl diphosphate; Polyprenol; 2-C-Methyl-D-erythritol 4-phosphate; 4-(Cytidine 5'-diphospho)-2-C-methyl-D-erythritol; 2-Phospho-4-(cytidine 5'-diphospho)-2-C-methyl-D-erythritol; 1-Deoxy-D-xylulose 5-phosphate; 2-C-Methyl-D-erythritol 2,4-cyclodiphosphate; 1-Hydroxy-2-methyl-2-butenyl 4-diphosphate; Isoprene; 2-cis,6-trans-Farnesyl diphosphate; all-trans-Decaprenyl diphosphate; trans,octacis-Decaprenyl diphosphate; Farnesylcysteine; 2-cis,6-cis-Farnesyl diphosphate; tritrans,heptacis-Undecaprenyl diphosphate; trans,polycis-Polyprenyl diphosphate; S-Farnesyl protein; trans,trans-Farnesyl phosphate; Isopentenyl phosphate; (R)-Mevalonate 3-phosphate; (R)-Mevalonate 3,5-bisphosphate; trans-Anhydromevalonate 5-phosphate

Related pathways:
  Glycolysis / Gluconeogenesis; Steroid biosynthesis; Ubiquinone and other terpenoid-quinone biosynthesis; Cysteine and methionine metabolism
